# Breast cancer - Marmota marmota marmota (Alpine marmot)
KEGG pathway mmma05224
Organism: Marmota marmota marmota (Alpine marmot) (Eukaryotes > Animals > Mammals > Rodents)
Derived from the reference map by orthology, which does not show that the pathway is active here.
Class: Human Diseases > Cancer: specific types

Interactions and regulation (reference wiring, genes placed by orthology)
* Estradiol-17beta binds the complex of Ncoa1/Ncoa3 + Fos/Jun/Sp1 + Esr1/Esr2.
* Esr1/Esr2 induces expression of Ccnd1 and Myc.
* Estradiol-17beta binds Esr1/Esr2.
* Progesterone binds Pgr.
* Estradiol-17beta binds the complex of Ncoa1/Ncoa3 + Esr1/Esr2.
* Progesterone binds the complex of Pgr + Ncoa1/Ncoa3.
* Fgf1 group (Fgf1, Fgf7, Fgf20, Fgf18, Fgf8, Fgf10, Fgf5, Fgf17, Fgf6, Fgf3, Fgf4, Fgf22, Fgf16, Fgf19, Fgf21, Fgf23, 107142234 [FGF], 107161066 [FGF23]) activates Fgfr1.
* Fgfr1 activates Shc1 group (Shc1, Shc2, Shc3, Shc4, 107146439 [SHC1]) and Pik3cb group (Pik3cb, Pik3ca, Pik3cd, Pik3r1, Pik3r3, Pik3r2).
* Shc1 group activates Grb2.
* Grb2 activates Sos1/Sos2.
* Sos1/Sos2 activates Hras/Kras/Nras.
* Hras/Kras/Nras activates Araf/Braf/Raf1.
* Araf/Braf/Raf1 activates Map2k1/Map2k2 by phosphorylation.
* Map2k1/Map2k2 activates Mapk3/Mapk1 by phosphorylation.
* Pik3cb group activates Phosphatidylinositol-3,4,5-trisphosphate.
* Phosphatidylinositol-3,4,5-trisphosphate activates Akt3/Akt1/Akt2.
* Akt3/Akt1/Akt2 indirectly activates Mtor.
* Mtor activates Rps6kb1/Rps6kb2.
* Erbb2 activates Shc1 group and Pik3cb group.
* Pten inhibits Phosphatidylinositol-3,4,5-trisphosphate by dephosphorylation.
* Pgr induces expression of Wnt1/Wnt4 and Tnfsf11.
* Igf1 activates Igf1r.
* Igf1r activates Shc1 group and Pik3cb group.
* Egf activates Egfr.
* Egfr activates Shc1 group and Pik3cb group.
* Tp53 has lost its interaction with Cdkn1a, Gadd45a/Gadd45b/Gadd45g, Bax, Bak1, Ddb2 and Polk.
* The complex of Cdk4/Cdk6 + Ccnd1 phosphorylates Rb1.
* Rb1 dissociates from E2f1/E2f2/E2f3.
* Jag1/Jag2 activates Notch1 group (Notch1, Notch2, Notch3, Notch4).
* Notch1 group induces expression of Erbb2, Hes1, Heyl/Hey1/Hey2 and Flt4.
* Hes1 induces expression of Ccnd1, Cdkn1a, Myc, Nfkb2 and Erbb2.
* Heyl/Hey1/Hey2 induces expression of Ccnd1, Cdkn1a, Myc, Nfkb2 and Erbb2.
* Kit activates Shc1 group and Pik3cb group.
* Dll4 group (Dll4, Dll3, 107153087 [DLL], 107153149 [DLL]) activates Notch1 group.
* Wnt2 group (Wnt2, Wnt2b, Wnt3a, Wnt3, Wnt4, Wnt5a, Wnt5b, Wnt6, Wnt7b, Wnt8a, Wnt8b, Wnt9a, Wnt9b, Wnt10a, Wnt10b, Wnt11, Wnt16, Wnt1, 107150185 [WNT7]) activates the complex of Lrp6/Lrp5 + Fzd7 group (Fzd7, Fzd1, Fzd2, Fzd3, Fzd4, Fzd6, Fzd9, Fzd10, 107140236 [FZD5_8]).
* Fzd7 group activates Dvl3/Dvl1/Dvl2.
* Dvl3/Dvl1/Dvl2 inhibits Gsk3b.
* Gsk3b inhibits Ctnnb1 by phosphorylation.
* Gsk3b binds Axin1/Axin2.
* Axin1/Axin2 binds Apc/Apc2.
* Ctnnb1 binds Csnk1a1/107142608 [CSNK1A].
* Ctnnb1 activates Tcf7 group (Tcf7, Tcf7l1, Tcf7l2, Lef1).
* Tcf7 group induces expression of Myc and Ccnd1.
* Frat1/Frat2 binds Dvl3/Dvl1/Dvl2.

Genes
* Wnt2 (107144491): protein Wnt-2 [K00182]
* Wnt2b (107156150): protein Wnt-2b [K00182]
* Wnt3a (107153302): protein Wnt-3a [K00312]
* Wnt3 (107160515): proto-oncogene Wnt-3 [K00312]
* Wnt4 (107142152): protein Wnt-4 [K00408]
* Wnt5a (107149617): LOW QUALITY PROTEIN: protein Wnt-5a [K00444]
* Wnt5b (107155012): protein Wnt-5b isoform X3 [K00444]
* Wnt6 (107138480): protein Wnt-6 [K00445]
* 107150185: wingless-type MMTV integration site family, member 7 [K00572]
* Wnt7b (107155744): protein Wnt-7b [K00572]
* Wnt8a (107141176): protein Wnt-8a [K00714]
* Wnt8b (107149946): protein Wnt-8b [K00714]
* Pik3cb (107143149): phosphatidylinositol 4,5-bisphosphate 3-kinase catalytic subunit beta isoform isoform X1 [K00922; EC 2.7.1.153]
* Pik3ca (107149519): phosphatidylinositol 4,5-bisphosphate 3-kinase catalytic subunit alpha isoform [K00922; EC 2.7.1.153]
* Pik3cd (107155522): phosphatidylinositol 4,5-bisphosphate 3-kinase catalytic subunit delta isoform isoform X1 [K00922; EC 2.7.1.153]
* Wnt9a (107153234): protein Wnt-9a isoform X1 [K01064]
* Wnt9b (107160533): protein Wnt-9b [K01064]
* Pten (107153335): phosphatidylinositol 3,4,5-trisphosphate 3-phosphatase and dual-specificity protein phosphatase PTEN isoform X1 [K01110; EC 3.1.3.16, 3.1.3.48, 3.1.3.67]
* Wnt10a (107138402): protein Wnt-10a [K01357]
* Wnt10b (107148595): protein Wnt-10b isoform X1 [K01357]
* Wnt11 (107135499): protein Wnt-11 isoform X1 [K01384]
* Wnt16 (107144604): protein Wnt-16 [K01558]
* Apc (107141069): adenomatous polyposis coli protein isoform X6 [K02085]
* Apc2 (107157407): LOW QUALITY PROTEIN: adenomatous polyposis coli protein 2 [K02085]
* Cdk4 (107140113): cyclin-dependent kinase 4 [K02089; EC 2.7.11.22]
* Cdk6 (107160066): cyclin-dependent kinase 6 [K02091; EC 2.7.11.22]
* Ctnnb1 (107145471): catenin beta-1 [K02105]
* Axin1 (107146791): axin-1 isoform X1 [K02157]
* Bax (107151268): apoptosis regulator BAX isoform X1 [K02159]
* Fzd2 (107150685): frizzled-2 [K02235]
* Fzd3 (107153882): frizzled-3 [K02329]
* Dvl3 (107154316): segment polarity protein dishevelled homolog DVL-3 [K02353]
* Dvl1 (107155457): segment polarity protein dishevelled homolog DVL-1 [K02353]
* Dvl2 (107157968): segment polarity protein dishevelled homolog DVL-2 isoform X1 [K02353]
* Fzd4 (107156646): frizzled-4 [K02354]
* 107140236: frizzled 5/8 [K02375]
* Fzd6 (107142849): frizzled-6 isoform X1 [K02376]
* Fzd7 (107138616): frizzled-7 [K02432]
* Fzd1 (107156284): frizzled-1 [K02432]
* Notch1 (107159127): neurogenic locus notch homolog protein 1 [K02599]
* Tcf7 (107148128): transcription factor 7 isoform X6 [K02620]
* Pik3r1 (107139438): phosphatidylinositol 3-kinase regulatory subunit alpha isoform X2 [K02649]
* Pik3r3 (107141811): phosphatidylinositol 3-kinase regulatory subunit gamma [K02649]
* Pik3r2 (107145061): phosphatidylinositol 3-kinase regulatory subunit beta [K02649]
* Hras (107157108): GTPase HRas isoform X1 [K02833]
* Fzd9 (107147043): frizzled-9 [K02842]
* Fzd10 (107159092): frizzled-10 [K02842]
* Lrp6 (107152668): low-density lipoprotein receptor-related protein 6 isoform X1 [K03068]
* Lrp5 (107157026): low-density lipoprotein receptor-related protein 5 isoform X2 [K03068]
* Frat1 (107149936): LOW QUALITY PROTEIN: proto-oncogene FRAT1 [K03069]
* Gsk3b (107136282): glycogen synthase kinase-3 beta isoform X1 [K03083; EC 2.7.11.26]
* Frat2 (107149939): GSK-3-binding protein FRAT2 [K03096]
* Sos1 (107137015): son of sevenless homolog 1 [K03099]
* Sos2 (107143517): son of sevenless homolog 2 [K03099]
* Wnt1 (107148723): proto-oncogene Wnt-1 [K03209]
* Polk (107152268): DNA polymerase kappa isoform X1 [K03511; EC 2.7.7.7]
* Egf (107141390): LOW QUALITY PROTEIN: pro-epidermal growth factor [K04357]
* Fgf7 (107138118): fibroblast growth factor 7 [K04358]
* 107142234: fibroblast growth factor 4-like [K04358]
* Fgf20 (107142609): fibroblast growth factor 20 [K04358]
* Fgf18 (107147961): fibroblast growth factor 18 [K04358]
* Fgf8 (107149993): fibroblast growth factor 8 [K04358]
* Fgf10 (107151908): fibroblast growth factor 10 [K04358]
* Fgf5 (107153651): fibroblast growth factor 5 isoform X1 [K04358]
* Fgf17 (107153940): fibroblast growth factor 17 isoform X1 [K04358]
* Fgf6 (107154986): fibroblast growth factor 6 [K04358]
* Fgf3 (107156889): fibroblast growth factor 3 [K04358]
* Fgf4 (107156928): fibroblast growth factor 4 [K04358]
* Fgf22 (107157551): fibroblast growth factor 22 isoform X1 [K04358]
* Fgf16 (107159277): fibroblast growth factor 16 [K04358]
* Egfr (107146095): epidermal growth factor receptor isoform X1 [K04361; EC 2.7.10.1]
* Fgfr1 (107155394): fibroblast growth factor receptor 1 isoform X2 [K04362; EC 2.7.10.1]
* Grb2 (107157785): growth factor receptor-bound protein 2 [K04364]
* Braf (107149118): serine/threonine-protein kinase B-raf isoform X7 [K04365; EC 2.7.11.1]
* Raf1 (107150090): RAF proto-oncogene serine/threonine-protein kinase isoform X2 [K04366; EC 2.7.11.1]
* Map2k1 (107138000): dual specificity mitogen-activated protein kinase kinase 1 isoform X1 [K04368; EC 2.7.12.2]
* Map2k2 (107157283): dual specificity mitogen-activated protein kinase kinase 2 [K04369; EC 2.7.12.2]
* Mapk3 (107146562): mitogen-activated protein kinase 3 [K04371; EC 2.7.11.24]
* Mapk1 (107154676): mitogen-activated protein kinase 1 [K04371; EC 2.7.11.24]
* Myc (107142789): myc proto-oncogene protein [K04377]
* Fos (107149351): protein c-Fos [K04379]
* Axin2 (107158361): axin-2 isoform X1 [K04385]
* Gadd45a (107146405): growth arrest and DNA damage-inducible protein GADD45 alpha [K04402]
* Gadd45b (107157267): growth arrest and DNA damage-inducible protein GADD45 beta [K04402]
* Gadd45g (107157608): growth arrest and DNA damage-inducible protein GADD45 gamma [K04402]
* Jun (107141712): transcription factor Jun [K04448]
* Tp53 (107158007): cellular tumor antigen p53 [K04451]
* Akt3 (107140468): RAC-gamma serine/threonine-protein kinase isoform X2 [K04456; EC 2.7.11.1]
* Akt1 (107151082): RAC-alpha serine/threonine-protein kinase isoform X1 [K04456; EC 2.7.11.1]
* Akt2 (107151462): RAC-beta serine/threonine-protein kinase isoform X1 [K04456; EC 2.7.11.1]
* Nfkb2 (107149833): nuclear factor NF-kappa-B p100 subunit isoform X3 [K04469]
* Tcf7l1 (107159692): transcription factor 7-like 1 isoform X1 [K04490]
* Tcf7l2 (107149900): transcription factor 7-like 2 isoform X2 [K04491]
* Lef1 (107141378): lymphoid enhancer-binding factor 1 isoform X7 [K04492]
* Ccnd1 (107156886): G1/S-specific cyclin-D1 [K04503]
* Sp1 (107148811): transcription factor Sp1 isoform X1 [K04684]
* Rps6kb1 (107150382): ribosomal protein S6 kinase beta-1 isoform X1 [K04688; EC 2.7.11.1]
* Rps6kb2 (107157003): ribosomal protein S6 kinase beta-2 isoform X1 [K04688; EC 2.7.11.1]
* Erbb2 (107160020): receptor tyrosine-protein kinase erbB-2 [K05083; EC 2.7.10.1]
* Igf1r (107148359): insulin-like growth factor 1 receptor [K05087; EC 2.7.10.1]
* Kit (107139239): mast/stem cell growth factor receptor Kit isoform X8 [K05091; EC 2.7.10.1]
* Flt4 (107159792): vascular endothelial growth factor receptor 3 [K05097; EC 2.7.10.1]
* Igf1 (107139962): insulin-like growth factor I isoform X1 [K05459]
* Tnfsf11 (107140871): tumor necrosis factor ligand superfamily member 11 [K05473]
* Dll4 (107138211): delta-like protein 4 [K06051]
* Dll3 (107151739): delta-like protein 3 [K06051]
* 107153087: delta-like protein 1 isoform X1 [K06051]
* 107153149: delta-like protein 1 [K06051]
* Jag1 (107140005): protein jagged-1 isoform X1 [K06052]
* Hes1 (107154386): transcription factor HES-1 [K06054]
* 107146439: SHC-transforming protein 1 [K06279]
* Shc1 (107156736): SHC-transforming protein 1 [K06279]
* Rb1 (107141039): retinoblastoma-associated protein isoform X2 [K06618]
* E2f3 (107149286): transcription factor E2F3 [K06620]
* Cdkn1a (107143854): cyclin-dependent kinase inhibitor 1 [K06625]
* Mtor (107155502): serine/threonine-protein kinase mTOR [K07203; EC 2.7.11.1]
* Kras (107152729): GTPase KRas isoform X1 [K07827]
* Nras (107156178): GTPase NRas [K07828]
* Esr1 (107156275): estrogen receptor isoform X1 [K08550]
* Esr2 (107145990): estrogen receptor beta isoform X1 [K08551]
* Pgr (107145913): progesterone receptor [K08556]
* Brca2 (107140779): breast cancer type 2 susceptibility protein isoform X1 [K08775]
* Araf (107144326): serine/threonine-protein kinase A-Raf isoform X1 [K08845; EC 2.7.11.1]
* Csnk1a1 (107142599): casein kinase I isoform X4 [K08957; EC 2.7.11.1]
* 107142608: casein kinase I-like [K08957; EC 2.7.11.1]
* Heyl (107141493): hairy/enhancer-of-split related with YRPW motif-like protein [K09091]
* Hey1 (107142464): hairy/enhancer-of-split related with YRPW motif protein 1 isoform X1 [K09091]
* Hey2 (107155148): hairy/enhancer-of-split related with YRPW motif protein 2 [K09091]
* Ncoa1 (107137457): nuclear receptor coactivator 1 isoform X4 [K09101; EC 2.3.1.48]
* E2f2 (107141554): transcription factor E2F2 isoform X1 [K09389]
* Ddb2 (107135807): DNA damage-binding protein 2 isoform X1 [K10140]
* Brca1 (107150537): breast cancer type 1 susceptibility protein isoform X2 [K10605; EC 2.3.2.27]
* Ncoa3 (107136340): nuclear receptor coactivator 3 isoform X2 [K11256; EC 2.3.1.48]
* Bak1 (107143808): bcl-2 homologous antagonist/killer [K14021]
* Shc2 (107157391): SHC-transforming protein 2 [K17447]
* Shc3 (107157649): SHC-transforming protein 3 [K17448]
* Shc4 (107138120): SHC-transforming protein 4 [K17449]
* E2f1 (107140105): transcription factor E2F1 [K17454]
* Fgf1 (107142266): fibroblast growth factor 1 isoform X2 [K18496]
* Notch2 (107158599): neurogenic locus notch homolog protein 2 [K20994]
* Notch3 (107145027): neurogenic locus notch homolog protein 3 [K20995]
* Notch4 (107143763): neurogenic locus notch homolog protein 4 isoform X1 [K20996]
* Jag2 (107144970): protein jagged-2 [K21635]
* Fgf23 (107154988): fibroblast growth factor 23 [K22428]
* 107161066: fibroblast growth factor 23-like [K22428]
* Fgf21 (107151276): fibroblast growth factor 21 [K22429]
* Fgf19 (107156888): fibroblast growth factor 19 [K22603]
